Resistin as a regulator of inflammation
Organism: Pan troglodytes. WikiPathways WP4481.
This pathway was inferred from Homo sapiens pathway WP4481.gpml (WP4481_r121702) with a 100.0% conversion rate.
Classified as: altered regulatory pathway; disease by infectious agent

Resistin induced intracellular signaling pathways. No receptor for resistin has yet been identified. Resistin induces NF-kB activity. Resistin increases the cytosolic Ca concentration via both PLC activation, leading to the release of Ca from intracellular pools, such as the endoplasmic reticulum, and Ca influx from the extracellular environment. Activation of the abovementioned signaling pathways via resistin suggests that it has proinflammatory potential.

Steps of the pathway:
- MAPK3:MAPK1 complex leads to DNA [nucleus]
- DNA [nucleus] leads to (IL6, CXCL8, TNF, IL12B, IL12A)
- MAPK14 leads to DNA [nucleus]
- CHUK:IKBKB:IKBKG complex leads to NFKBIA:RELA:NFKB1 complex
- NFKBIA:RELA:NFKB1 complex leads to NFKB1:RELA complex
- NFKBIA:RELA:NFKB1 complex leads to NFKBIA
- NFKB1:RELA complex leads to NFKB1:RELA complex
- PIK3CA:PIK3CB:PIK3CD:PIK3CG complex leads to AKT1:AKT2:AKT3 complex
- AKT1:AKT2:AKT3 complex leads to DNA [nucleus]
- ITPR1 [endoplasmic reticulum] leads to Ca2+

Also drawn, without a connecting line: IL12A; IL6; IL12B; CXCL8; TNF

Gene products (33): MAPK3, MAPK1, PIK3CA, PIK3CB, PIK3CD, PIK3CG, AKT1, AKT2, AKT3, NFKB1, NFKBIA, PLCB1, PLCB2, PLCB3, PLCB4, PLCG1, PLCG2, PLCD1, PLCD4, PLCD3, PLCE1, IL6, CXCL8, TNF, IL12B, IL12A, CHUK, IKBKB, IKBKG, RELA, ITPR1, MAPK14, RETN

Diagram labels: Ca2+; Calcium channel; Unknown receptor; Cytosol; MAPK Cascade; IP3; Nucleus; Endoplasmic reticulum
References:
- Gilmore TD (2006) Introduction to NF-kappaB: players, pathways, perspectives. Oncogene. PMID 17072321
- Filková M et al. (2009) The role of resistin as a regulator of inflammation: Implications for various human pathologies. Clin Immunol. PMID 19740705